A KEGG organism pathway
Organism: Parabacteroides distasonis (Prokaryotes > Bacteria > Bacteroidota > Parabacteroides)
The steps and any description are KEGG's general ones. This genome's genes are matched to them by orthology.

Genes
* BDI_2998: putative DNA mismatch repair protein MutS [K03555]
* BDI_1243: DNA mismatch repair protein MutS [K07456]
* BDI_2387: DNA mismatch repair protein mutL [K03572]
* BDI_0939: putative helicase [K03657; EC 5.6.2.4]
* BDI_2702: putative exodeoxyribonuclease VII large subunit [K03601; EC 3.1.11.6]
* BDI_2701: conserved hypothetical protein [K03602; EC 3.1.11.6]
* BDI_1746: single-stranded-DNA-specific exonuclease RecJ [K07462; EC 3.1.-.-]
* BDI_0868: single-strand binding protein [K03111]
* BDI_1993: single-stranded binding protein [K03111]
* BDI_3484: DNA polymerase III alpha subunit [K02337; EC 2.7.7.7]
* BDI_0694: DNA polymerase III beta chain [K02338; EC 2.7.7.7]
* BDI_2088: DNA polymerase III subunit gamma/tau [K02343; EC 2.7.7.7]
* BDI_1115: conserved hypothetical protein [K02340; EC 2.7.7.7]
* BDI_1778: putative DNA polymerase III, delta subunit [K02341; EC 2.7.7.7]
* BDI_2719: putative DNA polymerase III epsilon chain [K02342; EC 2.7.7.7]
* BDI_0810: hypothetical protein [K02342; EC 2.7.7.7]
* BDI_0695: DNA polymerase III epsilon chain [K02342; EC 2.7.7.7]
* BDI_0799: DNA ligase [K01972; EC 6.5.1.2]
* BDI_0862: methyltransferase [K06223; EC 2.1.1.72]

Name of this pathway: Mismatch repair - Parabacteroides distasonis
KEGG pathway pdi03430
Class: Genetic Information Processing > Replication and repair
